Organism: Pseudogymnoascus verrucosus. Proteins placed by automatic annotation (unreviewed entries).

Other members. Genes: VE01_01872 (A0A1B8GW75)

Pathway: L-alanine degradation via transaminase pathway (amino-acid degradation) in Pseudogymnoascus verrucosus.
